# Carbohydrate metabolism > starch metabolism > degradation > hydrolysis and phosphorolysis > starch-debranching activities

Organism: Carica papaya
Source: MapMan bin assignment (PLAZA 5.0)

Carbohydrate metabolism > starch metabolism > degradation > hydrolysis and phosphorolysis > starch-debranching activities > isoamylase (ISA3) (1):
Cpa.g.sc36.185

Carbohydrate metabolism > starch metabolism > degradation > hydrolysis and phosphorolysis > starch-debranching activities > pullulanase (PU1) (2):
- Cpa.g.sc53.156
- Cpa.g.sc53.158

Identifier: 3.2.3.3.2
Parent bin: Carbohydrate metabolism > starch metabolism > degradation > hydrolysis and phosphorolysis
Child terms with annotated genes: Carbohydrate metabolism > starch metabolism > degradation > hydrolysis and phosphorolysis > starch-debranching activities > isoamylase (ISA3) (1); Carbohydrate metabolism > starch metabolism > degradation > hydrolysis and phosphorolysis > starch-debranching activities > pullulanase (PU1) (2)
